A KEGG organism pathway
Organism: Pirellulimonas nuda (Prokaryotes > Bacteria > Planctomycetota > Pirellulimonas)
Derived from the reference map by orthology, which does not show that the pathway is active here.

[Genes]
- mfd (Pla175_42540): Transcription-repair-coupling factor [K03723; EC 5.6.2.4]
- uvrA_1 (Pla175_39730): UvrABC system protein A [K03701]
- uvrA_2 (Pla175_44030): UvrABC system protein A [K03701]
- uvrA_3 (Pla175_45110): UvrABC system protein A [K03701]
- uvrB (Pla175_08700): UvrABC system protein B [K03702]
- uvrC (Pla175_44230): UvrABC system protein C [K03703]
- pcrA_1 (Pla175_34480): ATP-dependent DNA helicase PcrA [K03657; EC 5.6.2.4]
- pcrA_2 (Pla175_45730): ATP-dependent DNA helicase PcrA [K03657; EC 5.6.2.4]
- polA_1 (Pla175_20200): DNA polymerase I [K02335; EC 2.7.7.7]
- ligA_2 (Pla175_39770): DNA ligase [K01972; EC 6.5.1.2]

The pathway described above: Nucleotide excision repair - Pirellulimonas nuda
KEGG pathway pnd03420
Class: Genetic Information Processing > Replication and repair
